Protoporphyrin-IX biosynthesis in Pseudobacter ginsenosidimutans

Class: Porphyrin-containing compound metabolism. Proteins placed by automatic annotation (unreviewed entries).

Sub-pathway: 5-aminolevulinate from L-glutamyl-tRNA(Glu)
Step 1 of 2: glutamyl-tRNA reductase (EC 1.2.1.70). Genes: hemA (EV199_3221, A0A4Q7MS82)
  (S)-4-amino-5-oxopentanoate + tRNA(Glu) + NADP(+) = L-glutamyl-tRNA(Glu) + NADPH + H(+) [RHEA:12344]
Step 2 of 2: glutamate-1-semialdehyde 2,1-aminomutase (EC 5.4.3.8). Genes: hemL (EV199_3227, A0A4Q7MTP2)
  (S)-4-amino-5-oxopentanoate = 5-aminolevulinate [RHEA:14265]

Sub-pathway: coproporphyrinogen-III from 5-aminolevulinate
Step 1 of 4: porphobilinogen synthase (EC 4.2.1.24). Genes: EV199_3226 (A0A4Q7MW20)
  2 5-aminolevulinate = porphobilinogen + 2 H2O + H(+) [RHEA:24064]
Step 4 of 4: uroporphyrinogen decarboxylase (EC 4.1.1.37). Genes: hemE (EV199_3224, A0A4V2F0U2)
  uroporphyrinogen III + 4 H(+) = coproporphyrinogen III + 4 CO2 [RHEA:19865]

Sub-pathway: protoporphyrinogen-IX from coproporphyrinogen-III (AdoMet route)
Step 1 of 1: coproporphyrinogen dehydrogenase (EC 1.3.98.3). Genes: EV199_5087 (A0A4Q7MLD9)
  coproporphyrinogen III + 2 S-adenosyl-L-methionine = protoporphyrinogen IX + 2 5'-deoxyadenosine + 2 L-methionine + 2 CO2 [RHEA:15425]

Sub-pathway: protoporphyrin-IX from protoporphyrinogen-IX
Step 1 of 1. Genes: EV199_3219 (A0A4Q7MRE5)
  protoporphyrinogen IX + 3 A = protoporphyrin IX + 3 AH2 [RHEA:62000]
